2748301.3 (emmamglass/ProbioticsAndWomensHealth): Propanoate metabolism
Organism: Streptococcus vaginalis
5 reactions and 10 genes.
The model file names no subsystems; reactions are grouped by the subsystem or pathway that their identifiers have in BiGG, VMH, KEGG or MetaCyc, so a group may be only a fragment of its pathway.
The model names genes by KEGG entries, such as sang:SAIN_0967. These are probably homologs, not this organism's own genes.

- Acetate + Acetoacetyl-CoA ⇌ Acetyl-CoA + Acetoacetate in the cytosol. Acetoacetyl-CoA:acetate CoA-transferase (EC 2.8.3.-, 2.8.3.8), encoded by sang:SAIN_0967 or sang:SAIN_0966.
- Propionate + ATP ⇌ Propionyl phosphate + ADP in the cytosol. ATP:propanoate phosphotransferase (EC 2.7.2.1, 2.7.2.15), encoded by spei:EHW89_01075 or achr:C2U31_11105.
- Propionyl-CoA + Phosphate ⇌ CoA + Propionyl phosphate in the cytosol. PTAALT-RXN (EC 2.3.1.-, 2.3.1.222, 2.3.1.8), encoded by sang:SAIN_1103.
- 2-Hydroxybutyrate + NAD ⇌ NADH + H+ + 2-Oxobutyrate in the cytosol. 2-Hydroxybutyrate:NAD+ oxidoreductase (EC 1.1.1.27), encoded by sang:SAIN_1190 or sanc:SANR_1378 or sang:SAIN_0975.
- CoA + 2-Oxobutyrate ⇌ Formate + Propionyl-CoA in the cytosol. 2-Oxobutanoate formate lyase (EC 2.3.1.-, 2.3.1.54), encoded by spei:EHW89_00925 or scg:SCI_1361.